1-deoxy-D-xylulose 5-phosphate biosynthesis in Dorcoceras hygrometricum

Class: Metabolic intermediate biosynthesis. Proteins placed by automatic annotation (unreviewed entries).

Other members. Genes: F511_26567 (A0A2Z7ANE1), F511_08912 (A0A2Z7B352)
